Murein Biosynthesis in Mycobacterium phlei CCUG 21000
Subsystem of EMBL GEMs Mycobacterium phlei CCUG 21000, a genome-scale metabolic model of Mycobacterium phlei CCUG 21000. It holds 3 reactions and 4 genes.
The model file names no subsystems; reactions are grouped by the subsystem or pathway that their identifiers have in BiGG, VMH, KEGG or MetaCyc, so a group may be only a fragment of its pathway.

1. Murein D,D-carboxypeptidase (murein5p3p) (periplasm), EC 3.4.16.4
   H2O + Two linked disacharide pentapeptide and tripeptide murein units (uncrosslinked, middle of chain) -> D-Alanine + Two linked disacharide tetrapeptide and tripeptide murein units (uncrosslinked, middle of chain)  (periplasm)
   Genes: dacB

2. Murein polymerizing transglycosylase
   2 Undecaprenyl-diphospho-N-acetylmuramoyl-(N-acetylglucosamine)-L-ala-D-glu-meso-2,6-diaminopimeloyl-D-ala-D-ala [cytosol] -> 2 H+ [cytosol] + 2 Undecaprenyl diphosphate [cytosol] + Two linked disacharide pentapeptide murein units (uncrosslinked, middle of chain) [periplasm]
   Genes: pbpA or WP_061481888.1

3. Murein crosslinking transpeptidase 1B:(A2pm->A2pm) (periplasm)
   Two linked disacharide pentapeptide murein units (uncrosslinked, middle of chain) -> D-Alanyl-D-alanine + Two disacharide linked murein units, pentapeptide corsslinked tripeptide (A2pm->A2pm) (middle of chain)  (periplasm)
   Genes: pbpA or WP_082803958.1